Clusters of the STRING functional association network
Organism: Physcomitrium patens

CTLH/CRA C-terminal to LisH motif domain: PHYPA_030001, PHYPA_028454, PHYPA_028058, PHYPA_026516, PHYPA_023541, PHYPA_021408, PHYPA_016218, PHYPA_015210, PHYPA_014237, PHYPA_012439, PHYPA_012517, PHYPA_011853, PHYPA_009868, PHYPA_009110, PHYPA_010037, PHYPA_028364, PHYPA_007392, PHYPA_029260, PHYPA_019466, PHYPA_019918
GID complex, and Ran-binding protein Vid30/RanBPM/SPLA, SPRY domain: PHYPA_030001, PHYPA_026516, PHYPA_023541, PHYPA_021408, PHYPA_016218, PHYPA_015210, PHYPA_012517, PHYPA_011853, PHYPA_009868, PHYPA_009110, PHYPA_010037, PHYPA_028364, PHYPA_007392, PHYPA_029260, PHYPA_019466
GID complex, and Domain in SPla and the RYanodine Receptor.: PHYPA_023541, PHYPA_021408, PHYPA_016218, PHYPA_015210, PHYPA_012517, PHYPA_011853, PHYPA_010037, PHYPA_007392, PHYPA_029260, PHYPA_019466
GID complex, and Domain in SPla and the RYanodine Receptor.: PHYPA_023541, PHYPA_015210, PHYPA_012517, PHYPA_007392, PHYPA_029260
Mixed, incl. Mitochondrial ribosome, and Ribosomal protein S4, bacterial-type: PHYPA_030129, PHYPA_022535, PHYPA_020165, PHYPA_012587, PHYPA_008758, PHYPA_003944, PHYPA_002443, PHYPA_001031, PHYPA_025816, PHYPA_012559, PHYPA_002553, PHYPA_019411, rpl6, rpl5, rpl16, rps3, rps19, rps4
Mixed, incl. Yip1 domain, and Golgi apparatus membrane protein TVP23-like: PHYPA_030508, PHYPA_030583, PHYPA_029173, PHYPA_027512, PHYPA_025761, PHYPA_023196, PHYPA_017621, PHYPA_015091, PHYPA_008409, PHYPA_006193, PHYPA_006684, PHYPA_002155, PHYPA_002770, PHYPA_003100, PHYPA_010736, PHYPA_013452, PHYPA_006806, PHYPA_017957, PHYPA_014734, PHYPA_001452, PHYPA_000920
PRA1 family protein, and Protein Yip1/4-like: PHYPA_027512, PHYPA_025761, PHYPA_023196, PHYPA_015091, PHYPA_008409, PHYPA_002770, PHYPA_003100, PHYPA_013452, PHYPA_017957, PHYPA_000920
Protein Yip1/4-like, and Yos1-like: PHYPA_027512, PHYPA_023196, PHYPA_015091, PHYPA_008409, PHYPA_000920
Mostly uncharacterized, incl. Ribosomal protein S4, bacterial-type, and Ribosomal protein L24: PHYPA_030129, PHYPA_022535, PHYPA_020165, PHYPA_012587, PHYPA_008758, PHYPA_003944, PHYPA_002443, PHYPA_001031, PHYPA_025816, PHYPA_012559, PHYPA_002553, PHYPA_019411, rps4
Yip1 domain, and Golgi apparatus membrane protein TVP23-like: PHYPA_030583, PHYPA_006193, PHYPA_006684, PHYPA_010736, PHYPA_014734, PHYPA_001452
Mixed, incl. Pyridine nucleotide biosynthetic process, and Centromere protein O: PHYPA_029736, PHYPA_029922, PHYPA_029102, PHYPA_027123, PHYPA_027277, PHYPA_027437, PHYPA_025932, PHYPA_024165, PHYPA_022976, PHYPA_018464, PHYPA_018988, PHYPA_016294, PHYPA_014852, PHYPA_014139, PHYPA_008725, PHYPA_008961, PHYPA_007776, PHYPA_005656, PHYPA_001927, PHYPA_016007, PHYPA_019402, Mlo1
Mixed, incl. Centromere protein O, and Quinolinate synthetase A: PHYPA_029922, PHYPA_027123, PHYPA_024165, PHYPA_022976, PHYPA_018988, PHYPA_014852, PHYPA_008725, PHYPA_007776, PHYPA_016007, Mlo1
Centromere protein O, and Regulation of NF-kappa B signaling: PHYPA_029922, PHYPA_018988, PHYPA_014852, PHYPA_008725, PHYPA_007776
Mixed, incl. Ribosomal protein L24, and Ribosomal protein L30, conserved site: PHYPA_030129, PHYPA_022535, PHYPA_020165, PHYPA_001031, PHYPA_012559, PHYPA_002553, PHYPA_019411
Quinolinate synthetase A, and Isochorismatase-like: PHYPA_027123, PHYPA_024165, PHYPA_022976, PHYPA_016007, Mlo1
Mixed, incl. Protein SirB1, N-terminal, and Phospholipid methyltransferase: PHYPA_029102, PHYPA_027437, PHYPA_016294, PHYPA_008961, PHYPA_005656, PHYPA_001927, PHYPA_019402
Mixed, incl. TB2/DP1, HVA22 family, and Biopterin transporter family: PHYPA_028034, PHYPA_028098, PHYPA_026588, PHYPA_026956, PHYPA_026058, PHYPA_023686, PHYPA_022662, PHYPA_022058, PHYPA_022060, PHYPA_022122, PHYPA_021016, PHYPA_019562, PHYPA_019862, PHYPA_018012, PHYPA_019015, PHYPA_017648, PHYPA_015815, PHYPA_013322, PHYPA_013394, PHYPA_013503, PHYPA_013717, PHYPA_010253, PHYPA_009014, PHYPA_009375, PHYPA_007376, PHYPA_006036, PHYPA_006305, PHYPA_004027, PHYPA_004023, PHYPA_004991, PHYPA_005125, PHYPA_002307, PHYPA_002538, PHYPA_003042, PHYPA_000934, PHYPA_001417, PHYPA_004398, PHYPA_023356, PHYPA_017659, PHYPA_029790, PHYPA_005124, PHYPA_006635, PHYPA_011662, PHYPA_026169, PHYPA_025573, PHYPA_030183, PHYPA_030185, PHYPA_013008, PHYPA_004994, PHYPA_017647
Mixed, incl. TB2/DP1, HVA22 family, and Biopterin transporter family: PHYPA_028034, PHYPA_028098, PHYPA_026588, PHYPA_026058, PHYPA_023686, PHYPA_022058, PHYPA_022060, PHYPA_022122, PHYPA_021016, PHYPA_018012, PHYPA_019015, PHYPA_017648, PHYPA_015815, PHYPA_013322, PHYPA_013394, PHYPA_013717, PHYPA_010253, PHYPA_009014, PHYPA_009375, PHYPA_007376, PHYPA_006036, PHYPA_006305, PHYPA_004027, PHYPA_004023, PHYPA_004991, PHYPA_005125, PHYPA_002307, PHYPA_002538, PHYPA_003042, PHYPA_000934, PHYPA_001417, PHYPA_004398, PHYPA_023356, PHYPA_017659, PHYPA_029790, PHYPA_005124, PHYPA_006635, PHYPA_011662, PHYPA_026169, PHYPA_025573, PHYPA_030183, PHYPA_030185, PHYPA_013008, PHYPA_004994, PHYPA_017647
Mixed, incl. TB2/DP1, HVA22 family, and Biopterin transporter family: PHYPA_028034, PHYPA_028098, PHYPA_026588, PHYPA_026058, PHYPA_023686, PHYPA_022122, PHYPA_021016, PHYPA_018012, PHYPA_019015, PHYPA_017648, PHYPA_015815, PHYPA_013322, PHYPA_013394, PHYPA_013717, PHYPA_010253, PHYPA_009014, PHYPA_009375, PHYPA_007376, PHYPA_006036, PHYPA_006305, PHYPA_004023, PHYPA_004991, PHYPA_002307, PHYPA_002538, PHYPA_003042, PHYPA_000934, PHYPA_001417, PHYPA_004398, PHYPA_023356, PHYPA_017659, PHYPA_029790, PHYPA_006635, PHYPA_011662, PHYPA_026169, PHYPA_025573, PHYPA_030183, PHYPA_030185, PHYPA_013008, PHYPA_004994, PHYPA_017647
Mixed, incl. TB2/DP1, HVA22 family, and Biopterin transporter family: PHYPA_028098, PHYPA_026588, PHYPA_026058, PHYPA_023686, PHYPA_022122, PHYPA_021016, PHYPA_018012, PHYPA_019015, PHYPA_017648, PHYPA_013322, PHYPA_013394, PHYPA_013717, PHYPA_009014, PHYPA_009375, PHYPA_007376, PHYPA_006036, PHYPA_006305, PHYPA_004991, PHYPA_002307, PHYPA_002538, PHYPA_003042, PHYPA_000934, PHYPA_001417, PHYPA_004398, PHYPA_023356, PHYPA_017659, PHYPA_029790, PHYPA_006635, PHYPA_026169, PHYPA_025573, PHYPA_030183, PHYPA_030185, PHYPA_013008, PHYPA_004994, PHYPA_017647
Mixed, incl. TB2/DP1, HVA22 family, and Biopterin transporter family: PHYPA_026588, PHYPA_026058, PHYPA_023686, PHYPA_022122, PHYPA_021016, PHYPA_018012, PHYPA_017648, PHYPA_013322, PHYPA_013394, PHYPA_009014, PHYPA_009375, PHYPA_007376, PHYPA_006036, PHYPA_006305, PHYPA_004991, PHYPA_002307, PHYPA_002538, PHYPA_003042, PHYPA_000934, PHYPA_001417, PHYPA_004398, PHYPA_023356, PHYPA_017659, PHYPA_029790, PHYPA_006635, PHYPA_026169, PHYPA_030183, PHYPA_004994, PHYPA_017647
Mixed, incl. TB2/DP1, HVA22 family, and RHD3/Sey1: PHYPA_026058, PHYPA_023686, PHYPA_022122, PHYPA_021016, PHYPA_017648, PHYPA_013394, PHYPA_007376, PHYPA_006036, PHYPA_006305, PHYPA_004991, PHYPA_002307, PHYPA_002538, PHYPA_003042, PHYPA_000934, PHYPA_001417, PHYPA_004398, PHYPA_023356, PHYPA_017659, PHYPA_029790, PHYPA_006635, PHYPA_026169, PHYPA_030183, PHYPA_004994, PHYPA_017647
Mixed, incl. RHD3/Sey1, and Lunapark domain: PHYPA_026058, PHYPA_022122, PHYPA_006036, PHYPA_006305, PHYPA_004991, PHYPA_002307, PHYPA_002538, PHYPA_003042, PHYPA_001417, PHYPA_023356, PHYPA_029790, PHYPA_026169, PHYPA_030183, PHYPA_004994, PHYPA_017647
Mixed, incl. RHD3/Sey1, and Lunapark domain: PHYPA_026058, PHYPA_022122, PHYPA_006036, PHYPA_004991, PHYPA_002307, PHYPA_003042, PHYPA_001417, PHYPA_026169, PHYPA_004994, PHYPA_017647
RHD3/Sey1, and Lunapark domain: PHYPA_026058, PHYPA_006036, PHYPA_002307, PHYPA_003042, PHYPA_017647
TB2/DP1, HVA22 family: PHYPA_021016, PHYPA_017648, PHYPA_007376, PHYPA_017659, PHYPA_006635
Mixed, incl. Lipid droplet formation, and Spartin-like: PHYPA_023474, PHYPA_021621, PHYPA_020702, PHYPA_016833, PHYPA_016724, PHYPA_010972, PHYPA_011116, PHYPA_010634, PHYPA_008735, PHYPA_009240, PHYPA_007562, PHYPA_005455, PHYPA_005544, PHYPA_001269, PHYPA_029663, PHYPA_024407
Lipid droplet formation, and Inclusion body clearance protein Iml2/Tetratricopeptide repeat protein 39: PHYPA_021621, PHYPA_016724, PHYPA_010972, PHYPA_008735, PHYPA_005544, PHYPA_001269
Magnesium transporter NIPA, and Spartin-like: PHYPA_020702, PHYPA_011116, PHYPA_010634, PHYPA_009240, PHYPA_005455
Guanylate-binding protein, N-terminal, and Positive regulation of fatty acid biosynthetic process: PHYPA_030662, PHYPA_027279, PHYPA_023061, PHYPA_004314, PHYPA_004827, PHYPA_003598, PHYPA_000496
Mixed, incl. Steroid binding, and Endoplasmic reticulum membrane organization: PHYPA_029376, PHYPA_028537, PHYPA_028649, PHYPA_028773, PHYPA_027905, PHYPA_028011, PHYPA_026633, PHYPA_027469, PHYPA_026258, PHYPA_025301, PHYPA_025395, PHYPA_023588, PHYPA_024187, PHYPA_021894, PHYPA_020699, PHYPA_019305, PHYPA_018216, PHYPA_018399, PHYPA_017144, PHYPA_014945, PHYPA_013647, PHYPA_013976, PHYPA_014200, PHYPA_012423, PHYPA_012465, PHYPA_012683, PHYPA_010373, PHYPA_010710, PHYPA_008927, PHYPA_007739, PHYPA_005598, PHYPA_006705, PHYPA_004149, PHYPA_004290, PHYPA_003099, PHYPA_000298, PHYPA_000593, PHYPA_000751, PHYPA_001177, PHYPA_001597, PHYPA_001625, PHYPA_027788, PHYPA_022934, PHYPA_003412, PHYPA_023452, PHYPA_018463, PHYPA_000700, PHYPA_010856, PHYPA_011634, PHYPA_021501, PHYPA_026606, PHYPA_026572, PHYPA_019108, PHYPA_024406, PHYPA_026287
Mixed, incl. Steroid binding, and Endoplasmic reticulum localization: PHYPA_029376, PHYPA_028537, PHYPA_028649, PHYPA_028011, PHYPA_026633, PHYPA_027469, PHYPA_026258, PHYPA_025301, PHYPA_025395, PHYPA_023588, PHYPA_024187, PHYPA_021894, PHYPA_018216, PHYPA_018399, PHYPA_014945, PHYPA_013647, PHYPA_014200, PHYPA_012683, PHYPA_010373, PHYPA_010710, PHYPA_008927, PHYPA_005598, PHYPA_006705, PHYPA_003099, PHYPA_000298, PHYPA_000593, PHYPA_000751, PHYPA_001177, PHYPA_001597, PHYPA_001625, PHYPA_027788, PHYPA_022934, PHYPA_003412, PHYPA_000700, PHYPA_010856, PHYPA_011634, PHYPA_021501, PHYPA_019108
Steroid binding, and Endoplasmic reticulum localization: PHYPA_029376, PHYPA_028537, PHYPA_028649, PHYPA_028011, PHYPA_026633, PHYPA_026258, PHYPA_025301, PHYPA_025395, PHYPA_023588, PHYPA_024187, PHYPA_021894, PHYPA_018399, PHYPA_014945, PHYPA_013647, PHYPA_014200, PHYPA_012683, PHYPA_010373, PHYPA_010710, PHYPA_008927, PHYPA_005598, PHYPA_006705, PHYPA_003099, PHYPA_000298, PHYPA_000593, PHYPA_000751, PHYPA_001177, PHYPA_027788, PHYPA_022934, PHYPA_003412, PHYPA_000700, PHYPA_010856, PHYPA_011634, PHYPA_021501
Steroid binding, and Endoplasmic reticulum localization: PHYPA_029376, PHYPA_028537, PHYPA_028649, PHYPA_028011, PHYPA_026633, PHYPA_026258, PHYPA_025301, PHYPA_025395, PHYPA_023588, PHYPA_024187, PHYPA_014945, PHYPA_014200, PHYPA_012683, PHYPA_010373, PHYPA_010710, PHYPA_005598, PHYPA_006705, PHYPA_003099, PHYPA_000298, PHYPA_000593, PHYPA_000751, PHYPA_027788, PHYPA_022934, PHYPA_003412, PHYPA_000700, PHYPA_010856, PHYPA_011634, PHYPA_021501
Sterol transporter activity, and Endoplasmic reticulum localization: PHYPA_029376, PHYPA_028537, PHYPA_026258, PHYPA_025301, PHYPA_025395, PHYPA_023588, PHYPA_024187, PHYPA_014945, PHYPA_014200, PHYPA_012683, PHYPA_010373, PHYPA_010710, PHYPA_005598, PHYPA_000751, PHYPA_027788, PHYPA_022934, PHYPA_021501
Sterol transporter activity, and Endoplasmic reticulum localization: PHYPA_029376, PHYPA_028537, PHYPA_026258, PHYPA_025301, PHYPA_023588, PHYPA_024187, PHYPA_014945, PHYPA_014200, PHYPA_010710, PHYPA_005598, PHYPA_027788, PHYPA_021501
Mixed, incl. Oxysterol-binding protein, conserved site, and NAD+ nucleosidase activity: PHYPA_029376, PHYPA_025301, PHYPA_024187, PHYPA_010710, PHYPA_005598
Negative regulation of cell growth, and NAD+ nucleosidase activity: PHYPA_028649, PHYPA_000298, PHYPA_000593, PHYPA_003412, PHYPA_010856, PHYPA_011634
Lipid transport: PHYPA_021894, PHYPA_018399, PHYPA_013647, PHYPA_008927, PHYPA_001177
Mixed, incl. Nonaspanin (TM9SF), and Rer1 family: PHYPA_028773, PHYPA_027905, PHYPA_020699, PHYPA_019305, PHYPA_013976, PHYPA_012465, PHYPA_007739, PHYPA_004149, PHYPA_023452, PHYPA_018463, PHYPA_026606, PHYPA_026572, PHYPA_024406, PHYPA_026287
